Transferases: glycosyltransferases (EC 2.4) in the metabolic network rhea_YEAST of Saccharomyces cerevisiae (strain ATCC 204508 / S288c) (Baker's yeast)

- hypoxanthine phosphoribosyltransferase: GMP + diphosphate <=> 5-phospho-alpha-D-ribose 1-diphosphate + guanine [generic compartment 1]. Genes: HPT1. EC 2.4.2.8
- hypoxanthine phosphoribosyltransferase: IMP + diphosphate <=> 5-phospho-alpha-D-ribose 1-diphosphate + hypoxanthine [generic compartment 1]. Genes: HPT1. EC 2.4.2.8
- ATP phosphoribosyltransferase: diphosphate + 1-(5-phospho-beta-D-ribosyl)-ATP <=> 5-phospho-alpha-D-ribose 1-diphosphate + ATP [generic compartment 1]. Genes: HIS1. EC 2.4.2.17
- chitobiosyldiphosphodolichol beta-mannosyltransferase: GDP + a beta-D-Man-(1->4)-beta-D-GlcNAc-(1->4)-alpha-D-GlcNAc-diphospho-di-trans,poly-cis-dolichol <=> GDP-alpha-D-mannose + an N,N'-diacetylchitobiosyl-diphospho-di-trans,poly-cis-dolichol [generic compartment 1]. Genes: ALG1. EC 2.4.1.142
- phosphatidylinositol N-acetylglucosaminyltransferase: UDP + a 6-(N-acetyl-alpha-D-glucosaminyl)-1-(1,2-diacyl-sn-glycero-3-phospho)-1D-myo-inositol <=> UDP-N-acetyl-alpha-D-glucosamine + a 1,2-diacyl-sn-glycero-3-phospho-(1D-myo-inositol) [generic compartment 1]. Genes: GPI15 or GPI19 or GPI1 or GPI2 or SPT14. EC 2.4.1.198
- dolichyl-phosphate beta-glucosyltransferase: UDP + a di-trans,poly-cis-dolichyl beta-D-glucosyl phosphate <=> UDP-alpha-D-glucose + a di-trans,poly-cis-dolichyl phosphate [generic compartment 1]. Genes: ALG5. EC 2.4.1.117
- chitin synthase: [(1->4)-N-acetyl-beta-D-glucosaminyl](n) + UDP-N-acetyl-alpha-D-glucosamine <=> [(1->4)-N-acetyl-beta-D-glucosaminyl](n+1) + UDP [generic compartment 1]. Genes: CHS1 or CHS2 or CHS3. EC 2.4.1.16
- dolichyl-phosphate-mannose--protein mannosyltransferase: 3-O-(alpha-D-mannosyl)-L-seryl-[protein] + a di-trans,poly-cis-dolichyl phosphate <=> L-seryl-[protein] + a di-trans,poly-cis-dolichyl beta-D-mannosyl phosphate [generic compartment 1]. Genes: PMT3 or PMT4 or PMT5 or PMT1 or PMT2 or PMT6 or PMT7. EC 2.4.1.109
- glycogen(starch) synthase: [(1->4)-alpha-D-glucosyl](n) + UDP-alpha-D-glucose <=> [(1->4)-alpha-D-glucosyl](n+1) + UDP [generic compartment 1]. Genes: GSY1 or GSY2. EC 2.4.1.11
- purine-nucleoside phosphorylase: alpha-D-ribose 1-phosphate + a purine nucleobase <=> a purine D-ribonucleoside + phosphate [generic compartment 1]. Genes: PNP1. EC 2.4.2.1
- dolichyl-phosphate beta-D-mannosyltransferase: GDP + a di-trans,poly-cis-dolichyl beta-D-mannosyl phosphate <=> GDP-alpha-D-mannose + a di-trans,poly-cis-dolichyl phosphate [generic compartment 1]. Genes: DPM1. EC 2.4.1.83
- 1,3-beta-glucan synthase: [(1->3)-beta-D-glucosyl](n) + UDP-alpha-D-glucose <=> [(1->3)-beta-D-glucosyl](n+1) + UDP [generic compartment 1]. Genes: GSC2 or FKS3 or FKS1. EC 2.4.1.34
- dolichyl-diphosphooligosaccharide--protein glycotransferase: L-asparaginyl-[protein] + a di-trans,poly-cis-dolichyl diphosphooligosaccharide <=> N(4)-(oligosaccharide-(1->4)-N-acetyl-beta-D-glucosaminyl-(1->4)-N-acetyl-beta-D-glucosaminyl)-L-asparaginyl-[protein] + a di-trans,poly-cis-dolichyl diphosphate [generic compartment 1]. Genes: STT3. EC 2.4.99.18
- glycogenin glucosyltransferase: L-tyrosyl-[glycogenin] + UDP-alpha-D-glucose <=> alpha-D-glucosyl-L-tyrosyl-[glycogenin] + UDP [generic compartment 1]. Genes: GLG1 or GLG2. EC 2.4.1.186
- N-acetylglucosaminyldiphosphodolichol N-acetylglucosaminyltransferase: UDP + an N,N'-diacetylchitobiosyl-diphospho-di-trans,poly-cis-dolichol <=> UDP-N-acetyl-alpha-D-glucosamine + an N-acetyl-alpha-D-glucosaminyl-diphospho-di-trans,poly-cis-dolichol [generic compartment 1]. Genes: ALG13. EC 2.4.1.141
- GDP-Man:Man1GlcNAc2-PP-dolichol alpha-1,3-mannosyltransferase: GDP + an alpha-D-Man-(1->3)-beta-D-Man-(1->4)-beta-D-GlcNAc-(1->4)-alpha-D-GlcNAc-diphospho-di-trans,poly-cis-dolichol <=> GDP-alpha-D-mannose + a beta-D-Man-(1->4)-beta-D-GlcNAc-(1->4)-alpha-D-GlcNAc-diphospho-di-trans,poly-cis-dolichol [generic compartment 1]. Genes: ALG2. EC 2.4.1.132
- GDP-Man:Man2GlcNAc2-PP-dolichol alpha-1,6-mannosyltransferase: GDP + an alpha-D-Man-(1->3)-[alpha-D-Man-(1->6)]-beta-D-Man-(1->4)-beta-D-GlcNAc-(1->4)-alpha-D-GlcNAc-diphospho-di-trans,poly-cis-dolichol <=> GDP-alpha-D-mannose + an alpha-D-Man-(1->3)-beta-D-Man-(1->4)-beta-D-GlcNAc-(1->4)-alpha-D-GlcNAc-diphospho-di-trans,poly-cis-dolichol [generic compartment 1]. Genes: ALG2. EC 2.4.1.257
- GDP-Man:Man3GlcNAc2-PP-dolichol alpha-1,2-mannosyltransferase: 2 GDP + an alpha-D-Man-(1->2)-alpha-D-Man-(1->2)-alpha-D-Man-(1->3)-[alpha-D-Man-(1->6)]-beta-D-Man-(1->4)-beta-D-GlcNAc-(1->4)-alpha-D-GlcNAc-diphospho-di-trans,poly-cis-dolichol <=> 2 GDP-alpha-D-mannose + an alpha-D-Man-(1->3)-[alpha-D-Man-(1->6)]-beta-D-Man-(1->4)-beta-D-GlcNAc-(1->4)-alpha-D-GlcNAc-diphospho-di-trans,poly-cis-dolichol [generic compartment 1]. Genes: ALG11. EC 2.4.1.131
- dolichyl-P-Man:Man5GlcNAc2-PP-dolichol alpha-1,3-mannosyltransferase: a di-trans,poly-cis-dolichyl phosphate + an alpha-D-Man-(1->2)-alpha-D-Man-(1->2)-alpha-D-Man-(1->3)-[alpha-D-Man-(1->3)-alpha-D-Man-(1->6)]-beta-D-Man-(1->4)-beta-D-GlcNAc-(1->4)-alpha-D-GlcNAc-diphospho-di-trans,poly-cis-dolichol <=> a di-trans,poly-cis-dolichyl beta-D-mannosyl phosphate + an alpha-D-Man-(1->2)-alpha-D-Man-(1->2)-alpha-D-Man-(1->3)-[alpha-D-Man-(1->6)]-beta-D-Man-(1->4)-beta-D-GlcNAc-(1->4)-alpha-D-GlcNAc-diphospho-di-trans,poly-cis-dolichol [generic compartment 1]. Genes: ALG3. EC 2.4.1.258
- dolichyl-P-Man:Man6GlcNAc2-PP-dolichol alpha-1,2-mannosyltransferase: a di-trans,poly-cis-dolichyl phosphate + an alpha-D-Man-(1->2)-alpha-D-Man-(1->2)-alpha-D-Man-(1->3)-[alpha-D-Man-(1->2)-alpha-D-Man-(1->3)-alpha-D-Man-(1->6)]-beta-D-Man-(1->4)-beta-D-GlcNAc-(1->4)-alpha-D-GlcNAc-diphospho-di-trans,poly-cis-dolichol <=> a di-trans,poly-cis-dolichyl beta-D-mannosyl phosphate + an alpha-D-Man-(1->2)-alpha-D-Man-(1->2)-alpha-D-Man-(1->3)-[alpha-D-Man-(1->3)-alpha-D-Man-(1->6)]-beta-D-Man-(1->4)-beta-D-GlcNAc-(1->4)-alpha-D-GlcNAc-diphospho-di-trans,poly-cis-dolichol [generic compartment 1]. Genes: ALG9. EC 2.4.1.259
- dolichyl-P-Man:Man7GlcNAc2-PP-dolichol alpha-1,6-mannosyltransferase: a di-trans,poly-cis-dolichyl phosphate + an alpha-D-Man-(1->2)-alpha-D-Man-(1->2)-alpha-D-Man-(1->3)-[alpha-D-Man-(1->2)-alpha-D-Man-(1->3)-[alpha-D-Man-(1->6)]-alpha-D-Man-(1->6)]-beta-D-Man-(1->4)-beta-D-GlcNAc-(1->4)-alpha-D-GlcNAc-diphospho-di-trans,poly-cis-dolichol <=> a di-trans,poly-cis-dolichyl beta-D-mannosyl phosphate + an alpha-D-Man-(1->2)-alpha-D-Man-(1->2)-alpha-D-Man-(1->3)-[alpha-D-Man-(1->2)-alpha-D-Man-(1->3)-alpha-D-Man-(1->6)]-beta-D-Man-(1->4)-beta-D-GlcNAc-(1->4)-alpha-D-GlcNAc-diphospho-di-trans,poly-cis-dolichol [generic compartment 1]. Genes: ALG12. EC 2.4.1.260
- dolichyl-P-Man:Man8GlcNAc2-PP-dolichol alpha-1,2-mannosyltransferase: a di-trans,poly-cis-dolichyl phosphate + an alpha-D-Man-(1->2)-alpha-D-Man-(1->2)-alpha-D-Man-(1->3)-[alpha-D-Man-(1->2)-alpha-D-Man-(1->3)-[alpha-D-Man-(1->2)-alpha-D-Man-(1->6)]-alpha-D-Man-(1->6)]-beta-D-Man-(1->4)-beta-D-GlcNAc-(1->4)-alpha-D-GlcNAc-diphospho-di-trans,poly-cis-dolichol <=> a di-trans,poly-cis-dolichyl beta-D-mannosyl phosphate + an alpha-D-Man-(1->2)-alpha-D-Man-(1->2)-alpha-D-Man-(1->3)-[alpha-D-Man-(1->2)-alpha-D-Man-(1->3)-[alpha-D-Man-(1->6)]-alpha-D-Man-(1->6)]-beta-D-Man-(1->4)-beta-D-GlcNAc-(1->4)-alpha-D-GlcNAc-diphospho-di-trans,poly-cis-dolichol [generic compartment 1]. Genes: ALG9. EC 2.4.1.261
- dolichyl-P-Glc:Glc2Man9GlcNAc2-PP-dolichol alpha-1,2-glucosyltransferase: a di-trans,poly-cis-dolichyl phosphate + a alpha-D-Glc-(1->2)-alpha-D-Glc-(1->3)-alpha-D-Glc-(1->3)-alpha-D-Man-(1->2)-alpha-D-Man-(1->2)-alpha-D-Man-(1->3)-[alpha-D-Man-(1->2)-alpha-D-Man-(1->3)-[alpha-D-Man-(1->2)-alpha-D-Man-(1->6)]-alpha-D-Man-(1->6)]-beta-D-Man-(1->4)-beta-D-GlcNAc-(1->4)-alpha-D-GlcNAc-diphospho-di-trans,poly-cis-dolichol <=> a di-trans,poly-cis-dolichyl beta-D-glucosyl phosphate + an alpha-D-Glc-(1->3)-alpha-D-Glc-(1->3)-alpha-D-Man-(1->2)-alpha-D-Man-(1->2)-alpha-D-Man-(1->3)-[alpha-D-Man-(1->2)-alpha-D-Man-(1->3)-[alpha-D-Man-(1->2)-alpha-D-Man-(1->6)]-alpha-D-Man-(1->6)]-beta-D-Man-(1->4)-beta-D-GlcNAc-(1->4)-alpha-D-GlcNAc-diphospho-di-trans,poly-cis-dolichol [generic compartment 1]. Genes: DIE2. EC 2.4.1.256
- dolichyl-P-Glc:Man9GlcNAc2-PP-dolichol alpha-1,3-glucosyltransferase: a di-trans,poly-cis-dolichyl phosphate + an alpha-D-Glc-(1->3)-alpha-D-Man-(1->2)-alpha-D-Man-(1->2)-alpha-D-Man-(1->3)-[alpha-D-Man-(1->2)-alpha-D-Man-(1->3)-[alpha-D-Man-(1->2)-alpha-D-Man-(1->6)]-alpha-D-Man-(1->6)]-beta-D-Man-(1->4)-beta-D-GlcNAc-(1->4)-alpha-D-GlcNAc-diphospho-di-trans,poly-cis-dolichol <=> a di-trans,poly-cis-dolichyl beta-D-glucosyl phosphate + an alpha-D-Man-(1->2)-alpha-D-Man-(1->2)-alpha-D-Man-(1->3)-[alpha-D-Man-(1->2)-alpha-D-Man-(1->3)-[alpha-D-Man-(1->2)-alpha-D-Man-(1->6)]-alpha-D-Man-(1->6)]-beta-D-Man-(1->4)-beta-D-GlcNAc-(1->4)-alpha-D-GlcNAc-diphospho-di-trans,poly-cis-dolichol [generic compartment 1]. Genes: ALG6. EC 2.4.1.267
- dolichyl-P-Glc:Glc1Man9GlcNAc2-PP-dolichol alpha-1,3-glucosyltransferase: a di-trans,poly-cis-dolichyl phosphate + an alpha-D-Glc-(1->3)-alpha-D-Glc-(1->3)-alpha-D-Man-(1->2)-alpha-D-Man-(1->2)-alpha-D-Man-(1->3)-[alpha-D-Man-(1->2)-alpha-D-Man-(1->3)-[alpha-D-Man-(1->2)-alpha-D-Man-(1->6)]-alpha-D-Man-(1->6)]-beta-D-Man-(1->4)-beta-D-GlcNAc-(1->4)-alpha-D-GlcNAc-diphospho-di-trans,poly-cis-dolichol <=> a di-trans,poly-cis-dolichyl beta-D-glucosyl phosphate + an alpha-D-Glc-(1->3)-alpha-D-Man-(1->2)-alpha-D-Man-(1->2)-alpha-D-Man-(1->3)-[alpha-D-Man-(1->2)-alpha-D-Man-(1->3)-[alpha-D-Man-(1->2)-alpha-D-Man-(1->6)]-alpha-D-Man-(1->6)]-beta-D-Man-(1->4)-beta-D-GlcNAc-(1->4)-alpha-D-GlcNAc-diphospho-di-trans,poly-cis-dolichol [generic compartment 1]. Genes: ALG8. EC 2.4.1.265
- glycogen phosphorylase: [(1->4)-alpha-D-glucosyl](n) + phosphate <=> [(1->4)-alpha-D-glucosyl](n-1) + alpha-D-glucose 1-phosphate [generic compartment 1]. Genes: GPH1. EC 2.4.1.1
- dolichyl-phosphate-mannose--protein mannosyltransferase: L-threonyl-[protein] + a di-trans,poly-cis-dolichyl beta-D-mannosyl phosphate <=> 3-O-(alpha-D-mannosyl)-L-threonyl-[protein] + a di-trans,poly-cis-dolichyl phosphate [generic compartment 1]. Genes: PMT3 or PMT4 or PMT5 or PMT1 or PMT2 or PMT6 or PMT7. EC 2.4.1.109
- cysteine-dependent adenosine diphosphate thiazole synthase: [ADP-thiazole synthase]-L-cysteine + NAD(+) + glycine <=> [ADP-thiazole synthase]-dehydroalanine + nicotinamide + ADP-5-ethyl-4-methylthiazole-2-carboxylate + 3 H2O [generic compartment 1]. Genes: THI4. EC 2.4.2.60
- glycogenin glucosyltransferase: [1,4-alpha-D-glucosyl](n)-L-tyrosyl-[glycogenin] + UDP-alpha-D-glucose <=> [1,4-alpha-D-glucosyl](n+1)-L-tyrosyl-[glycogenin] + UDP [generic compartment 1]. Genes: GLG1 or GLG2. EC 2.4.1.186
- amidophosphoribosyltransferase: diphosphate + 5-phospho-beta-D-ribosylamine + L-glutamate <=> 5-phospho-alpha-D-ribose 1-diphosphate + L-glutamine + H2O [generic compartment 1]. Genes: ADE4. EC 2.4.2.14
- S-methyl-5'-thioadenosine phosphorylase: S-methyl-5'-thioadenosine + phosphate <=> 5-(methylsulfanyl)-alpha-D-ribose 1-phosphate + adenine [generic compartment 1]. Genes: MEU1. EC 2.4.2.28
- nicotinate-nucleotide diphosphorylase (carboxylating): nicotinate beta-D-ribonucleotide + diphosphate + CO2 <=> 5-phospho-alpha-D-ribose 1-diphosphate + 2 H(+) + quinolinate [generic compartment 1]. Genes: BNA6. EC 2.4.2.19
- orotate phosphoribosyltransferase: orotidine 5'-phosphate + diphosphate <=> 5-phospho-alpha-D-ribose 1-diphosphate + orotate [generic compartment 1]. Genes: URA5 or URA10. EC 2.4.2.10
- adenine phosphoribosyltransferase: diphosphate + AMP <=> 5-phospho-alpha-D-ribose 1-diphosphate + adenine [generic compartment 1]. Genes: APT1 or APT2. EC 2.4.2.7
- anthranilate phosphoribosyltransferase: diphosphate + N-(5-phospho-beta-D-ribosyl)anthranilate <=> 5-phospho-alpha-D-ribose 1-diphosphate + anthranilate [generic compartment 1]. Genes: TRP4. EC 2.4.2.18
- inositol phosphorylceramide mannosyltransferase: GDP + an alpha-D-mannosyl-(1<->6)-1D-myo-inositol-1-phospho-N-[(R)-2-hydroxy-very-long-chain fatty acyl]-(R)-4-hydroxysphingoid base <=> GDP-alpha-D-mannose + a 1D-myo-inositol-1-phospho-N-[(R)-2-hydroxy-very-long-chain fatty acyl]-(R)-4-hydroxysphingoid base [generic compartment 1]. Genes: CSH1 or SUR1. EC 2.4.1.370
- sterol 3beta-glucosyltransferase: UDP + ergosteryl 3-beta-D-glucoside + H(+) <=> UDP-alpha-D-glucose + ergosterol [generic compartment 1]. Genes: ATG26. EC 2.4.1.173
- sterol 3beta-glucosyltransferase: UDP + a sterol 3-beta-D-glucoside <=> UDP-alpha-D-glucose + a sterol [generic compartment 1]. Genes: ATG26. EC 2.4.1.173
- alpha,alpha-trehalose-phosphate synthase (UDP-forming): UDP + alpha,alpha-trehalose 6-phosphate + H(+) <=> D-glucose 6-phosphate + UDP-alpha-D-glucose [generic compartment 1]. Genes: TPS1. EC 2.4.1.15
- uracil phosphoribosyltransferase: diphosphate + UMP <=> 5-phospho-alpha-D-ribose 1-diphosphate + uracil [generic compartment 1]. Genes: FUR1. EC 2.4.2.9
